Fructose and mannose metabolism in Halothece sp. PCC 7418
Subsystem of KBase model GCF_000317635.1, a genome-scale metabolic model of Halothece sp. PCC 7418. It holds 6 reactions and 6 genes.
The model file names no subsystems; reactions are grouped by the subsystem or pathway that their identifiers have in BiGG, VMH, KEGG or MetaCyc, so a group may be only a fragment of its pathway.

reaction | equation | compartment | EC | gene rule | PMID
rxn01870_c0: D-Fructose 1-phosphate D-glyceraldehyde-3-phosphate-lyase | D-fructose-1-phosphate <-> Glycerone-phosphate + D-Glyceraldehyde | cytosol | 4.1.2.13 | PCC7418_RS14055 | -
rxn01329_c0: D-Mannose 6-phosphate 1,6-phosphomutase | D-mannose-6-phosphate <-> D-Mannose1-phosphate | cytosol | 5.4.2.8 | PCC7418_RS03645 | -
rxn00641_c0: GTP:alpha-D-mannose-1-phosphate guanylyltransferase | GTP + D-Mannose1-phosphate <-> PPi + GDP-mannose | cytosol | 2.7.7.13 | PCC7418_RS05075 and PCC7418_RS03645 | -
rxn00642_c0: GDP-mannose 4,6-hydro-lyase (GDP-4-dehydro-6-deoxy-D-mannose-forming) | GDP-mannose -> H2O + GDP-4-dehydro-D-rhamnose | cytosol | 4.2.1.47 | PCC7418_RS16775 | -
rxn00638_c0: GDP-D-mannose:NAD+ 6-oxidoreductase | H2O + 2 NAD + GDP-mannose <-> 2 NADH + 3 H+ + GDP-D-mannuronate | cytosol | 1.1.1.132 | PCC7418_RS02180 | -
rxn00640_c0: GDP:D-mannose-1-phosphate guanylyltransferase | GDP + D-Mannose1-phosphate <-> Phosphate + GDP-mannose | cytosol | 2.7.7.22 | PCC7418_RS17800 | -

Genes: PCC7418_RS16775, PCC7418_RS05075, PCC7418_RS03645, PCC7418_RS02180, PCC7418_RS14055, PCC7418_RS17800